L-threonine degradation via oxydo-reductase pathway in Saccharothrix variisporea

Class: Amino-acid degradation. Proteins placed by automatic annotation (unreviewed entries).

Sub-pathway: glycine from L-threonine
Step 1 of 2: L-threonine 3-dehydrogenase (EC 1.1.1.103). Genes: tdh (DFJ66_4873, A0A495XBD6)
  L-threonine + NAD(+) = (2S)-2-amino-3-oxobutanoate + NADH + H(+) [RHEA:13161]
Step 2 of 2: glycine C-acetyltransferase (EC 2.3.1.29). Genes: kbl (DFJ66_4872, A0A495XD43)
  glycine + acetyl-CoA = (2S)-2-amino-3-oxobutanoate + CoA [RHEA:20736]
